A KEGG organism pathway
Organism: Rhizobium rosettiformans (Prokaryotes > Bacteria > Alphaproteobacteria > Rhizobium)
Projected from a reference pathway through KEGG orthologs, so not all of it need apply to this organism.

Reaction sequence 1
(1) beta-D-Glucose 6-phosphate => D-Glucono-1,5-lactone 6-phosphate. beta-D-Glucose 6-phosphate + NADP+ <=> D-Glucono-1,5-lactone 6-phosphate + NADPH + H+ (R02736, EC 1.1.1.363, 1.1.1.49). Catalysed by glucose-6-phosphate 1-dehydrogenase: zwf (D4A92_10450). Alternatively: beta-D-Glucose 6-phosphate + NAD+ <=> D-Glucono-1,5-lactone 6-phosphate + NADH + H+ (R10907, EC 1.1.1.363). Catalysed by glucose-6-phosphate 1-dehydrogenase: zwf.
(2) D-Glucono-1,5-lactone 6-phosphate => 6-Phospho-D-gluconate. D-Glucono-1,5-lactone 6-phosphate + H2O <=> 6-Phospho-D-gluconate (R02035, EC 3.1.1.31). Catalysed by 6-phosphogluconolactonase: pgl (D4A92_10445).
(3) 6-Phospho-D-gluconate => D-Ribulose 5-phosphate. 6-Phospho-D-gluconate + NADP+ <=> D-Ribulose 5-phosphate + CO2 + NADPH + H+ (R01528, EC 1.1.1.44). Catalysed by 6-phosphogluconate dehydrogenase: D4A92_17990. Alternatively: 6-Phospho-D-gluconate + NAD+ <=> D-Ribulose 5-phosphate + CO2 + NADH + H+ (R10221, EC 1.1.1.343). Catalysed by 6-phosphogluconate dehydrogenase: D4A92_17990.
(4) D-Ribulose 5-phosphate <=> D-Xylulose 5-phosphate (R01529, EC 5.1.3.1). Catalysed by ribulose-phosphate 3-epimerase: D4A92_18190.
(5) From the product of step 3: D-Ribulose 5-phosphate <=> D-Ribose 5-phosphate. D-Ribose 5-phosphate <=> D-Ribulose 5-phosphate (R01056, EC 5.3.1.6). Catalysed by ribose 5-phosphate isomerase A: rpiA (D4A92_18600).
(6) D-Ribose 5-phosphate + D-Xylulose 5-phosphate <=> Sedoheptulose 7-phosphate + D-Glyceraldehyde 3-phosphate. Sedoheptulose 7-phosphate + D-Glyceraldehyde 3-phosphate <=> D-Ribose 5-phosphate + D-Xylulose 5-phosphate (R01641, EC 2.2.1.1). Catalysed by transketolase: tkt (D4A92_00760), D4A92_22315, D4A92_22310.
(7) Sedoheptulose 7-phosphate + D-Glyceraldehyde 3-phosphate <=> D-Erythrose 4-phosphate + D-Fructose 6-phosphate (R08575, EC 2.2.1.2). Catalysed by transaldolase: tal (D4A92_01615).
(8) D-Erythrose 4-phosphate + D-Xylulose 5-phosphate <=> D-Fructose 6-phosphate + D-Glyceraldehyde 3-phosphate. D-Fructose 6-phosphate + D-Glyceraldehyde 3-phosphate <=> D-Erythrose 4-phosphate + D-Xylulose 5-phosphate (R01067, EC 2.2.1.1). Catalysed by transketolase: tkt, D4A92_22315, D4A92_22310.
(9) D-Fructose 6-phosphate <=> alpha-D-Glucose 6-phosphate. alpha-D-Glucose 6-phosphate <=> D-Fructose 6-phosphate (R13199, EC 5.3.1.9). Catalysed by glucose-6-phosphate isomerase: D4A92_08950.
(10) alpha-D-Glucose 6-phosphate <=> beta-D-Glucose 6-phosphate (R02739, EC 5.3.1.9). Catalysed by glucose-6-phosphate isomerase: D4A92_08950.

Reaction sequence 2
(1) beta-D-Glucose 6-phosphate => D-Glucono-1,5-lactone 6-phosphate. Reaction R02736 (zwf), as in step 1 of reaction sequence 1.
(2) D-Glucono-1,5-lactone 6-phosphate => 6-Phospho-D-gluconate. Reaction R02035 (pgl), as in step 2 of reaction sequence 1.
(3) 6-Phospho-D-gluconate => 2-Dehydro-3-deoxy-6-phospho-D-gluconate. 6-Phospho-D-gluconate <=> 2-Dehydro-3-deoxy-6-phospho-D-gluconate + H2O (R02036, EC 4.2.1.12). Catalysed by phosphogluconate dehydratase: edd (D4A92_10440).
(4) 2-Dehydro-3-deoxy-6-phospho-D-gluconate <=> D-Glyceraldehyde 3-phosphate + Pyruvate (R05605, EC 4.1.2.14). Catalysed by 2-dehydro-3-deoxyphosphogluconate aldolase / (4S)-4-hydroxy-2-oxoglutarate aldolase: D4A92_01390.

Further reactions
D-Fructose 6-phosphate => D-Fructose 1,6-bisphosphate. ATP + D-Fructose 6-phosphate <=> ADP + D-Fructose 1,6-bisphosphate (R00756, EC 2.7.1.11). Catalysed by 6-phosphofructokinase 2: D4A92_03540.
D-Fructose 1,6-bisphosphate <=> D-Glyceraldehyde 3-phosphate. D-Fructose 1,6-bisphosphate <=> Glycerone phosphate + D-Glyceraldehyde 3-phosphate (R01068, EC 4.1.2.13). Catalysed by fructose-bisphosphate aldolase, class I: D4A92_00785.
D-Ribose 5-phosphate <=> 5-Phospho-alpha-D-ribose 1-diphosphate. ATP + D-Ribose 5-phosphate <=> AMP + 5-Phospho-alpha-D-ribose 1-diphosphate (R01049, EC 2.7.6.1). Catalysed by ribose-phosphate pyrophosphokinase: D4A92_20270, D4A92_24145.
2-Dehydro-3-deoxy-D-gluconate => 2-Dehydro-3-deoxy-6-phospho-D-gluconate. ATP + 2-Dehydro-3-deoxy-D-gluconate <=> ADP + 2-Dehydro-3-deoxy-6-phospho-D-gluconate (R01541, EC 2.7.1.45). Catalysed by 2-dehydro-3-deoxygluconokinase: D4A92_09720.
D-Fructose 6-phosphate <=> D-Fructose 1,6-bisphosphate. Diphosphate + D-Fructose 6-phosphate <=> Orthophosphate + D-Fructose 1,6-bisphosphate (R00764, EC 2.7.1.90). Catalysed by diphosphate-dependent phosphofructokinase: D4A92_19350.
alpha-D-Glucose 6-phosphate <=> beta-D-Fructose 6-phosphate (R02740, EC 5.3.1.9). Catalysed by glucose-6-phosphate isomerase: D4A92_08950.
D-Gluconic acid => 6-Phospho-D-gluconate. ATP + D-Gluconic acid <=> ADP + 6-Phospho-D-gluconate (R01737, EC 2.7.1.12). Catalysed by gluconokinase: D4A92_10635.
D-Gluconic acid => 2-Keto-D-gluconic acid. D-Gluconic acid + FAD <=> 2-Keto-D-gluconic acid + FADH2 (R01741, EC 1.1.99.3). Catalysed by gluconate 2-dehydrogenase alpha chain: D4A92_22125; gluconate 2-dehydrogenase gamma chain: D4A92_22120.
D-Glycerate => 2-Phospho-D-glycerate. D-Glycerate + ATP <=> 2-Phospho-D-glycerate + ADP (R08572, EC 2.7.1.165). Catalysed by glycerate 2-kinase: D4A92_03980.
D-Glucono-1,5-lactone => D-Gluconic acid. D-Glucono-1,5-lactone + H2O <=> D-Gluconic acid (R01519, EC 3.1.1.17). Catalysed by gluconolactonase: D4A92_09745, D4A92_23265.
D-Ribose <=> D-Ribose 5-phosphate. ATP + D-Ribose <=> ADP + D-Ribose 5-phosphate (R01051, EC 2.7.1.15). Catalysed by ribokinase: D4A92_08725.
alpha-D-Ribose 1-phosphate <=> D-Ribose 5-phosphate (R01057, EC 5.4.2.2, 5.4.2.7). Catalysed by phosphoglucomutase: D4A92_01180; phosphopentomutase: D4A92_07465.
2-Deoxy-D-ribose 1-phosphate <=> 2-Deoxy-D-ribose 5-phosphate (R02749, EC 5.4.2.7). Catalysed by phosphopentomutase: D4A92_07465.
2-Deoxy-D-ribose 5-phosphate <=> D-Glyceraldehyde 3-phosphate. 2-Deoxy-D-ribose 5-phosphate <=> D-Glyceraldehyde 3-phosphate + Acetaldehyde (R01066, EC 4.1.2.4). Catalysed by deoxyribose-phosphate aldolase: D4A92_07490.
Deoxyribose <=> 2-Deoxy-D-ribose 5-phosphate. 2-Deoxy-D-ribose 5-phosphate + ADP <=> Deoxyribose + ATP (R02750, EC 2.7.1.15). Catalysed by ribokinase: D4A92_08725.
D-Glucose => D-Glucono-1,5-lactone. D-Glucose + Ubiquinone <=> D-Glucono-1,5-lactone + Ubiquinol (R06620, EC 1.1.5.2). Catalysed by quinoprotein glucose dehydrogenase: D4A92_19095.
D-Ribose 1,5-bisphosphate => 5-Phospho-alpha-D-ribose 1-diphosphate. D-Ribose 1,5-bisphosphate + ATP <=> 5-Phospho-alpha-D-ribose 1-diphosphate + ADP (R06836, EC 2.7.4.23). Catalysed by ribose 1,5-bisphosphokinase: phnN (D4A92_05340).

Compounds on the reference map, across all species
Pyruvate; D-Glucose; D-Fructose 6-phosphate; D-Ribose 5-phosphate; D-Glyceraldehyde 3-phosphate; 5-Phospho-alpha-D-ribose 1-diphosphate; D-Ribose; 3-Phospho-D-glycerate; D-Glucono-1,5-lactone; D-Ribulose 5-phosphate; 2-Dehydro-3-deoxy-D-gluconate; beta-D-Glucose; D-Xylulose 5-phosphate; D-Gluconic acid; D-Glycerate; D-Erythrose 4-phosphate; 6-Phospho-D-gluconate; D-Fructose 1,6-bisphosphate; D-Glyceraldehyde; alpha-D-Ribose 1-phosphate; 2-Phospho-D-glycerate; alpha-D-Glucose 6-phosphate; 2-Deoxy-D-ribose 1-phosphate; 2-Deoxy-D-ribose 5-phosphate; D-Ribose 1,5-bisphosphate; beta-D-Glucose 6-phosphate; D-Ribulose 1,5-bisphosphate; 6-Phospho-2-dehydro-D-gluconate; D-Glucono-1,5-lactone 6-phosphate; Deoxyribose; Sedoheptulose; 2-Amino-2-deoxy-D-gluconate; 2-Dehydro-3-deoxy-6-phospho-D-gluconate; Sedoheptulose 7-phosphate; D-arabino-Hex-3-ulose 6-phosphate; 2-Keto-D-gluconic acid; D-Glucosaminate-6-phosphate

This pathway is Pentose phosphate pathway - Rhizobium rosettiformans.
KEGG pathway rros00030
Class: Metabolism > Carbohydrate metabolism

The pentose phosphate pathway is a process of glucose turnover that produces NADPH as reducing equivalents and pentoses as essential parts of nucleotides. There are two different phases in the pathway. One is irreversible oxidative phase in which glucose-6P is converted to ribulose-5P by oxidative decarboxylation, and NADPH is generated. The other is reversible non-oxidative phase in which phosphorylated sugars are interconverted to generate xylulose-5P, ribulose-5P, and ribose-5P. Phosphoribosyl pyrophosphate (PRPP) formed from ribose-5P is an activated compound used in the biosynthesis of histidine and purine/pyrimidine nucleotides. This pathway map also shows the Entner-Doudoroff pathway where 6-P-gluconate is dehydrated and then cleaved into pyruvate and glyceraldehyde-3P.

Modules complete in this genome
Pentose phosphate pathway (Pentose phosphate cycle) (M00004)
PRPP biosynthesis, ribose-5P => PRPP (M00005)
Pentose phosphate pathway, oxidative phase, glucose-6P => ribulose-5P (M00006)
Pentose phosphate pathway, non-oxidative phase, fructose-6P => ribose-5P (M00007)
Entner-Doudoroff pathway, glucose-6P => glyceraldehyde-3P + pyruvate (M00008)

Related pathways
Glycolysis / Gluconeogenesis; Pentose and glucuronate interconversions; Galactose metabolism; Purine metabolism; Pyrimidine metabolism; Histidine metabolism; Glyoxylate and dicarboxylate metabolism; Vitamin B6 metabolism
